L-histidine biosynthesis in Polaribacter aestuariivivens

Class: Amino-acid biosynthesis. Proteins placed by automatic annotation (unreviewed entries).

Sub-pathway: L-histidine from 5-phospho-alpha-D-ribose 1-diphosphate
Step 1 of 9: ATP phosphoribosyltransferase (EC 2.4.2.17). Genes: hisG (FDT66_04260, A0A5S3N734)
  1-(5-phospho-beta-D-ribosyl)-ATP + diphosphate = 5-phospho-alpha-D-ribose 1-diphosphate + ATP [RHEA:18473]
Step 3 of 9: phosphoribosyl-AMP cyclohydrolase (EC 3.5.4.19); phosphoribosyl-ATP diphosphatase (EC 3.6.1.31). Genes: hisI (FDT66_04295, A0A5S3N774)
  1-(5-phospho-beta-D-ribosyl)-5'-AMP + H2O = 1-(5-phospho-beta-D-ribosyl)-5-[(5-phospho-beta-D-ribosylamino)methylideneamino]imidazole-4-carboxamide [RHEA:20049]
  1-(5-phospho-beta-D-ribosyl)-ATP + H2O = 1-(5-phospho-beta-D-ribosyl)-5'-AMP + diphosphate + H(+) [RHEA:22828]
Step 4 of 9: 1-(5-phosphoribosyl)-5-[(5-phosphoribosylamino)methylideneamino]imidazole-4-carboxamide isomerase (EC 5.3.1.16). Genes: hisA (FDT66_04285, A0A5S3N7C1)
  1-(5-phospho-beta-D-ribosyl)-5-[(5-phospho-beta-D-ribosylamino)methylideneamino]imidazole-4-carboxamide = 5-[(5-phospho-1-deoxy-D-ribulos-1-ylimino)methylamino]-1-(5-phospho-beta-D-ribosyl)imidazole-4-carboxamide [RHEA:15469]
Step 5 of 9: imidazole glycerol-phosphate synthase (EC 4.3.2.10). Genes: hisF (FDT66_04290, A0A5S3N9K6)
  5-[(5-phospho-1-deoxy-D-ribulos-1-ylimino)methylamino]-1-(5-phospho-beta-D-ribosyl)imidazole-4-carboxamide + L-glutamine = D-erythro-1-(imidazol-4-yl)glycerol 3-phosphate + 5-amino-1-(5-phospho-beta-D-ribosyl)imidazole-4-carboxamide + L-glutamate + H(+) [RHEA:24793]
Step 5 of 9: imidazole glycerol-phosphate synthase (EC 4.3.2.10); glutaminase (EC 3.5.1.2). Genes: hisH (FDT66_04280, A0A5S3N8D1)
  5-[(5-phospho-1-deoxy-D-ribulos-1-ylimino)methylamino]-1-(5-phospho-beta-D-ribosyl)imidazole-4-carboxamide + L-glutamine = D-erythro-1-(imidazol-4-yl)glycerol 3-phosphate + 5-amino-1-(5-phospho-beta-D-ribosyl)imidazole-4-carboxamide + L-glutamate + H(+) [RHEA:24793]
  L-glutamine + H2O = L-glutamate + NH4(+) [RHEA:15889]
Step 6 of 9: imidazoleglycerol-phosphate dehydratase (EC 4.2.1.19); histidinol-phosphatase (EC 3.1.3.15). Genes: hisB (FDT66_04275, A0A5S3N7A0)
  D-erythro-1-(imidazol-4-yl)glycerol 3-phosphate = 3-(imidazol-4-yl)-2-oxopropyl phosphate + H2O [RHEA:11040]
  L-histidinol phosphate + H2O = L-histidinol + phosphate [RHEA:14465]
Step 7 of 9: histidinol-phosphate transaminase (EC 2.6.1.9). Genes: hisC (FDT66_04270, A0A5S3N7A2)
  L-histidinol phosphate + 2-oxoglutarate = 3-(imidazol-4-yl)-2-oxopropyl phosphate + L-glutamate [RHEA:23744]
Step 9 of 9: histidinol dehydrogenase (EC 1.1.1.23). Genes: hisD (FDT66_04265, A0A5S3NC50)
  L-histidinol + 2 NAD(+) + H2O = L-histidine + 2 NADH + 3 H(+) [RHEA:20641]
